One subsystem of phaeogem Schizocladia ischiensis, a genome-scale metabolic model of Schizocladia ischiensis: 10 reactions and 32 genes.

- H2O + L-glutamate + NAD+ <-> 2-oxoglutarate + ammonium + NADH + H+ in the cytosol. L-Glutamate:NAD+ oxidoreductase (deaminating), encoded by (S_ischiensis_contig15_3867_1) or (S_ischiensis_contig15_3868_1).
- D-threo-isocitrate + NADP+ <-> 2-oxoglutarate + CO2 + NADPH in the cytosol. IDH (ambiguous), encoded by S_ischiensis_contig3_9461_1.
- (R)-methylmalonyl-CoA <-> succinyl-CoA in the cytosol. (R)-2-Methyl-3-oxopropanoyl-CoA CoA-carbonylmutase, encoded by S_ischiensis_contig24_7401_1.
- succinate + coenzyme A + ATP <-> succinyl-CoA + ADP + phosphate in the cytosol. Succinate:CoA ligase (ADP-forming), encoded by (S_ischiensis_contig69_17811_1) or (S_ischiensis_contig94_21007_1).
- ATP + propanoyl-CoA + hydrogencarbonate <-> H+ + (S)-methylmalonyl-CoA + phosphate + ADP in the cytosol. Propanoyl-CoA:carbon-dioxide ligase (ADP-forming), encoded by (S_ischiensis_contig2_5855_1) or (S_ischiensis_contig21_6538_1 and S_ischiensis_contig21_6540_1) or (S_ischiensis_contig8_19549_1) or (S_ischiensis_contig11_2087_1) or (S_ischiensis_contig41_12631_1) or (S_ischiensis_contig47_13648_1) or (S_ischiensis_contig8_19548_1).
- (S)-malyl-CoA + H2O -> (S)-malate + coenzyme A + H+ in the cytosol. (S)-malyl-CoA hydrolase, encoded by S_ischiensis_contig9_20444_1.
- (S)-malate <-> fumarate + H2O in the cytosol. (S)-Malate hydro-lyase, encoded by (S_ischiensis_contig25_7756_1) or (S_ischiensis_contig33_10501_1) or (S_ischiensis_contig36_11040_1) or (S_ischiensis_contig46_13379_1) or (S_ischiensis_contig36_11042_1).
- an electron-transfer quinone + succinate <-> an electron-transfer quinol + fumarate in the cytosol. RXN-14971, encoded by (S_ischiensis_contig14_3239_1) or (S_ischiensis_contig7_18152_1) or (S_ischiensis_contig9_20387_1) or (S_ischiensis_contig6_16532_1) or (S_ischiensis_contig30_9719_1).
- (S)-malate + NAD+ <-> oxaloacetate + NADH + H+ in the cytosol. (S)-malate:NAD+ oxidoreductase, encoded by (S_ischiensis_contig1_869_1) or (S_ischiensis_contig4_12141_1) or (S_ischiensis_contig21_6464_1) or (S_ischiensis_contig49_13976_1) or (S_ischiensis_contig38_11548_1) or (S_ischiensis_contig21_6464_1 and S_ischiensis_contig1_869_1) or (S_ischiensis_contig4_12033_1).
- acetyl-CoA + H2O + oxaloacetate -> H+ + citrate + coenzyme A in the cytosol. Citrate oxaloacetate-lyase ((pro-3S)-CH2COO- -> acetyl-CoA), encoded by S_ischiensis_contig22_6588_1.

Genes: S_ischiensis_contig22_6588_1, S_ischiensis_contig25_7756_1, S_ischiensis_contig33_10501_1, S_ischiensis_contig36_11040_1, S_ischiensis_contig46_13379_1, S_ischiensis_contig36_11042_1, S_ischiensis_contig15_3867_1, S_ischiensis_contig15_3868_1, S_ischiensis_contig3_9461_1, S_ischiensis_contig1_869_1, S_ischiensis_contig4_12141_1, S_ischiensis_contig21_6464_1, S_ischiensis_contig49_13976_1, S_ischiensis_contig38_11548_1, S_ischiensis_contig4_12033_1, S_ischiensis_contig24_7401_1, S_ischiensis_contig2_5855_1, S_ischiensis_contig21_6538_1, S_ischiensis_contig21_6540_1, S_ischiensis_contig8_19549_1, S_ischiensis_contig11_2087_1, S_ischiensis_contig41_12631_1, S_ischiensis_contig47_13648_1, S_ischiensis_contig8_19548_1, S_ischiensis_contig9_20444_1, S_ischiensis_contig14_3239_1, S_ischiensis_contig7_18152_1, S_ischiensis_contig9_20387_1, S_ischiensis_contig6_16532_1, S_ischiensis_contig30_9719_1, S_ischiensis_contig69_17811_1, S_ischiensis_contig94_21007_1

Subsystem: methylaspartate cycle